A KEGG organism pathway
Organism: Actinomyces slackii (Prokaryotes > Bacteria > Actinomycetota > Actinomyces)
Projected from a reference pathway through KEGG orthologs, so not all of it need apply to this organism.

[Reactions]
  2-Oxo-3-hydroxy-4-phosphobutanoate <=> O-Phospho-4-hydroxy-L-threonine. O-Phospho-4-hydroxy-L-threonine + 2-Oxoglutarate <=> 2-Oxo-3-hydroxy-4-phosphobutanoate + L-Glutamate (R05085, EC 2.6.1.52). Catalysed by phosphoserine aminotransferase: serC (NCTC11923_00514).
  D-Ribose 5-phosphate + D-Glyceraldehyde 3-phosphate + L-Glutamine => Pyridoxal phosphate. D-Ribose 5-phosphate + D-Glyceraldehyde 3-phosphate + L-Glutamine <=> Pyridoxal phosphate + L-Glutamate + 3 H2O + Orthophosphate (R10089, EC 4.3.3.6). Catalysed by pyridoxal 5'-phosphate synthase pdxS subunit: pdxS (NCTC11923_02013).
  O-Phospho-4-hydroxy-L-threonine => 4-Hydroxy-L-threonine. O-Phospho-4-hydroxy-L-threonine + H2O <=> 4-Hydroxy-L-threonine + Orthophosphate (R05086, EC 4.2.3.1). Catalysed by threonine synthase: thrC (NCTC11923_00535).
  Pyridoxal => Pyridoxal phosphate. ATP + Pyridoxal <=> ADP + Pyridoxal phosphate (R00174, EC 2.7.1.35). Catalysed by pyridoxine kinase: pdxK (NCTC11923_00665).
  Pyridoxine => Pyridoxine phosphate. ATP + Pyridoxine <=> ADP + Pyridoxine phosphate (R01909, EC 2.7.1.35). Catalysed by pyridoxine kinase: pdxK.
  Pyridoxamine => Pyridoxamine phosphate. ATP + Pyridoxamine <=> ADP + Pyridoxamine phosphate (R02493, EC 2.7.1.35). Catalysed by pyridoxine kinase: pdxK.

Name of this pathway: Vitamin B6 metabolism - Actinomyces slackii
KEGG pathway asla00750
Class: Metabolism > Metabolism of cofactors and vitamins
